Organism: Solanum lycopersicum
Source: MapMan bin assignment (MapMan store resource 539)

Genes assigned to this bin (5):
- LOC101266383 (uncharacterized LOC101266383)
- Solyc07g007230
- Solyc04g076270
- LOC138339660 (uncharacterized LOC138339660)
- Solyc01g105780

MapMan bin: Chromatin organisation > DNA methylation > RNA-directed DNA methylation (RdDM) pathway > downstream SUVH-DNAJ methylation reader complex > chaperone component DNAJ1/2
Identifier: 12.5.1.16.2
Parent bin: Chromatin organisation > DNA methylation > RNA-directed DNA methylation (RdDM) pathway > downstream SUVH-DNAJ methylation reader complex
